A KEGG organism pathway
Organism: Pseudomonas palleroniana (Prokaryotes > Bacteria > other Gammaproteobacteria > Pseudomonas)
Genes are placed on KEGG's reference pathway by orthology. The organism may not use every step.

Reactions:
Benzaldehyde => Benzoate. Benzaldehyde + NAD+ + H2O <=> Benzoate + NADH + H+ (R01419, EC 1.2.1.28). Catalysed by benzaldehyde dehydrogenase (NAD): LDL65_24235.
3-Hydroxybenzaldehyde => 3-Hydroxybenzoate. 3-Hydroxybenzaldehyde + NAD+ + H2O <=> 3-Hydroxybenzoate + NADH + H+ (R07667, EC 1.2.1.28). Catalysed by benzaldehyde dehydrogenase (NAD): LDL65_24235.
4-Hydroxybenzaldehyde => 4-Hydroxybenzoate. 4-Hydroxybenzaldehyde + NAD+ + H2O <=> 4-Hydroxybenzoate + NADH + H+ (R01293, EC 1.2.1.28). Catalysed by benzaldehyde dehydrogenase (NAD): LDL65_24235.
4-Hydroxybenzaldehyde => 4-Hydroxybenzoate. 4-Hydroxybenzaldehyde + NADP+ + H2O <=> 4-Hydroxybenzoate + NADPH + H+ (R01294, EC 1.2.1.96). Catalysed by 4-hydroxybenzaldehyde dehydrogenase (NADP+): LDL65_24930.
4-Methylcatechol => 3-Methyl-cis,cis-hexadienedioate. 4-Methylcatechol + Oxygen <=> 3-Methyl-cis,cis-hexadienedioate (R05299, EC 1.13.11.1). Catalysed by catechol 1,2-dioxygenase: catA (LDL65_06480).
3-Methyl-cis,cis-hexadienedioate => 4-Methylmuconolactone. 4-Methylmuconolactone <=> 3-Methyl-cis,cis-hexadienedioate (R05300, EC 5.5.1.1). Catalysed by muconate cycloisomerase: LDL65_06490.
3-Methyl-cis,cis-hexadienedioate <=> 3-Methylmuconolactone (R09229, EC 5.5.1.1). Catalysed by muconate cycloisomerase: LDL65_06490.
4-Hydroxy-3-methylbenzaldehyde => 4-Hydroxy-3-methylbenzoate. 4-Hydroxy-3-methylbenzaldehyde + NADP+ + H2O <=> 4-Hydroxy-3-methylbenzoate + NADPH + H+ (R11195, EC 1.2.1.96). Catalysed by 4-hydroxybenzaldehyde dehydrogenase (NADP+): LDL65_24930.

This pathway is Toluene degradation - Pseudomonas palleroniana.
KEGG pathway ppae00623
Class: Metabolism > Xenobiotics biodegradation and metabolism
